Gut microbiome atlas model msp_0476: alpha-Linolenic acid metabolism
Organism: Muribaculaceae bacterium sp5 (metagenomic species pangenome msp_0476)
3 reactions.
The model file names no subsystems; reactions are grouped by the subsystem or pathway that their identifiers have in BiGG, VMH, KEGG or MetaCyc, so a group may be only a fragment of its pathway.

- H2O + trans-2-Enoyl-OPC8-CoA => 3-Hydroxy-OPC8-CoA in the cytosol. rxn07679 (EC 4.2.1.17, 4.2.1.74), no gene assigned.
- H2O + trans-2-Enoyl-OPC6-CoA => 3-Hydroxy-OPC6-CoA in the cytosol. rxn07683 (EC 4.2.1.17, 4.2.1.74), no gene assigned.
- H2O + trans-2-Enoyl-OPC4-CoA => 3-Hydroxy-OPC4-CoA in the cytosol. rxn07687 (EC 4.2.1.17, 4.2.1.74), no gene assigned.